Amanita_muscaria_koide_bx008_gca_000827485.Amanita_muscaria_Koide_BX008_v1.0 (zoey-rw/soil_microbe_GEMs): Arginine and proline metabolism
Organism: Amanita muscaria Koide BX008
15 reactions and 13 genes.
The model file names no subsystems; reactions are grouped by the subsystem or pathway that their identifiers have in BiGG, VMH, KEGG or MetaCyc, so a group may be only a fragment of its pathway.

1. L-Arginine amidinohydrolase (3.5.3.1) (UF01788_C)
   L-argininium + H2O → L-ornithinium(1+) + Urea  (cytosol)
   Genes: KIL69858

2. Carbamoyl-phosphate:L-ornithine carbamoyltransferase (2.1.3.3) (UF00861_C)
   carbamoyl phosphate(2-) + L-ornithinium(1+) → L-citrulline zwitterion + H+ + phosphate  (cytosol)
   Genes: KIL60023

3. L-Ornithine:2-oxo-acid aminotransferase (2.6.1.13) (UF01203_C)
   2-oxoglutarate + L-ornithinium(1+) → L-glutamic 5-semialdehyde zwitterion + L-glutamate  (cytosol)
   Genes: KIL59981

4. spontaneous reaction (UF02906_C)
   L-glutamic 5-semialdehyde zwitterion ⇌ (S)-1-pyrroline-5-carboxylate + H2O + H+  (cytosol)

5. L-Proline:NADP+ 5-oxidoreductase (1.5.1.2) (UF00763_C)
   (S)-1-pyrroline-5-carboxylate + 2 H+ + NADPH(4-) → NADP(3-) + L-proline zwitterion  (cytosol)
   Genes: KIL68606

6. L-Proline:NAD+ 5-oxidoreductase (1.5.1.2) (UF00764_C)
   (S)-1-pyrroline-5-carboxylate + 2 H+ + NADH(2-) → NAD(1-) + L-proline zwitterion  (cytosol)
   Genes: KIL68606

7. ATP:L-glutamate 5-phosphotransferase (2.7.2.11) (UF01404_C)
   ATP(4-) + L-glutamate → ADP(3-) + L-gamma-glutamyl phosphate(2-)  (cytosol)
   Genes: KIL68485

8. L-glutamate-5-semialdehyde:NADP+ 5-oxidoreductase (phosphorylating) (1.2.1.41) (UF00505_C)
   L-gamma-glutamyl phosphate(2-) + H+ + NADPH(4-) → L-glutamic 5-semialdehyde zwitterion + NADP(3-) + phosphate  (cytosol)
   Genes: KIL69384

9. L-ornithine carboxy-lyase (putrescine-forming) (4.1.1.17) (UF01883_C)
   H+ + L-ornithinium(1+) → CO2 + putrescine  (cytosol)
   Genes: KIL65816

10. 4-Aminobutyraldehyde:NAD+ oxidoreductase(1.2.1.3|1.2.1.19|1.2.1.-) (UF00492_M)
   4-ammoniobutanal + H2O + NAD(1-) → 4-aminobutanoate + 3 H+ + NADH(2-)  (mitochondrion)
   Genes: KIL68350 or KIL70143

11. Agmatine amidinohydrolase (3.5.3.11) (UF01789_C)
   agmatinium(2+) + H2O → putrescine + Urea  (cytosol)
   Genes: KIL64937

12. N-acetyl-L-glutamate-5-semialdehyde:NADP+ 5-oxidoreductase (phosphrylating) (1.2.1.38) (UF00501_M)
   N-acetyl-L-glutamyl 5-phosphate + 2 H+ + NADPH(4-) → N-acetyl-L-glutamate 5-semialdehyde + NADP(3-) + phosphate  (mitochondrion)
   Genes: KIL59730

13. N2-Acetyl-L-ornithine:2-oxoglutarate aminotransferase (2.6.1.11) (UF01200_M)
   N-acetyl-L-glutamate 5-semialdehyde + L-glutamate → N(2)-acetyl-L-ornithine zwitterion + 2-oxoglutarate + H+  (mitochondrion)
   Genes: KIL68272

14. N2-Acetyl-L-ornithine:L-glutamate N-acetyltransferase (2.3.1.35) (UF00991_M)
   N(2)-acetyl-L-ornithine zwitterion + L-glutamate → N-acetyl-L-glutamate(2-) + L-ornithinium(1+)  (mitochondrion)
   Genes: KIL59029

15. ATP:N-acetyl-L-glutamate 5-phosphotransferase (2.7.2.8) (UF01407_M)
   N-acetyl-L-glutamate(2-) + ATP(4-) → N-acetyl-L-glutamyl 5-phosphate + ADP(3-)  (mitochondrion)
   Genes: KIL59730

Genes: KIL59730, KIL69384, KIL68606, KIL60023, KIL59029, KIL68272, KIL59981, KIL68485, KIL69858, KIL65816, KIL68350, KIL70143, KIL64937